CTP biosynthesis via salvage pathway in Deinococcus aerius

Class: Pyrimidine metabolism. Proteins placed by automatic annotation (unreviewed entries).

Sub-pathway: CTP from cytidine
Step 1 of 3: uridine/cytidine kinase (EC 2.7.1.48). Genes: udk (DAERI_110075, A0A2I9CXR5)
  uridine + ATP = UMP + ADP + H(+) [RHEA:16825]
  cytidine + ATP = CMP + ADP + H(+) [RHEA:24674]
